EMBL GEMs Thermodesulfobacterium hydrogeniphilum DSM 14290: Citric Acid Cycle
Organism: Thermodesulfobacterium hydrogeniphilum DSM 14290
7 reactions and 7 genes.
The model file names no subsystems; reactions are grouped by the subsystem or pathway that their identifiers have in BiGG, VMH, KEGG or MetaCyc, so a group may be only a fragment of its pathway.

1. Fumarase, EC 4.2.1.2
   Fumarate + H2O ⇌ L-Malate  (cytosol)
   Genes: WP_038055861.1 and WP_038057555.1

2. Malate dehydrogenase, EC 1.1.1.37
   L-Malate + Nicotinamide adenine dinucleotide ⇌ H+ + Nicotinamide adenine dinucleotide - reduced + Oxaloacetate  (cytosol)
   Genes: WP_038057387.1 or WP_051920821.1

3. Citrate synthase, EC 2.3.3.3
   Acetyl-CoA + H2O + Oxaloacetate → Citrate + Coenzyme A + H+  (cytosol)
   Genes: WP_038055981.1

4. Aconitase, EC 4.2.1.3
   Citrate ⇌ Isocitrate  (cytosol)
   Genes: WP_038055935.1

5. Aconitase (half-reaction B, Isocitrate hydro-lyase), EC 4.2.1.3
   Cis-Aconitate + H2O ⇌ Isocitrate  (cytosol)
   Genes: WP_038055935.1

6. Isocitrate dehydrogenase (NADP), EC 1.1.1.42
   Isocitrate + Nicotinamide adenine dinucleotide phosphate ⇌ 2-Oxoglutarate + CO2 + Nicotinamide adenine dinucleotide phosphate - reduced  (cytosol)
   Genes: WP_038057227.1

7. Aconitase (half-reaction A, Citrate hydro-lyase), EC 4.2.1.3
   Citrate ⇌ Cis-Aconitate + H2O  (cytosol)
   Genes: WP_038055935.1